A KEGG organism pathway
Organism: Francisella frigiditurris (Prokaryotes > Bacteria > other Gammaproteobacteria > Francisella)
Genes are placed on KEGG's reference pathway by orthology. The organism may not use every step.

Reactions
* 1D-myo-Inositol 3-phosphate => myo-Inositol. 1D-myo-Inositol 3-phosphate + H2O <=> myo-Inositol + Orthophosphate (R01187, EC 3.1.3.25). Catalysed by myo-inositol-1(or 4)-monophosphatase: KX01_944.
* 1-Phosphatidyl-D-myo-inositol => Inositol 1-phosphate. 1-Phosphatidyl-D-myo-inositol + H2O <=> Inositol 1-phosphate + 1,2-Diacyl-sn-glycerol (R03332, EC 3.1.4.3). Catalysed by phospholipase C: KX01_1540.
* Inositol 1-phosphate => myo-Inositol. Inositol 1-phosphate + H2O <=> myo-Inositol + Orthophosphate (R01185, EC 3.1.3.25). Catalysed by myo-inositol-1(or 4)-monophosphatase: KX01_944.
* Glycerone phosphate => D-Glyceraldehyde 3-phosphate. D-Glyceraldehyde 3-phosphate <=> Glycerone phosphate (R01015, EC 5.3.1.1). Catalysed by triosephosphate isomerase (TIM): tpiA (KX01_359).
* myo-Inositol => D-Glucuronate. myo-Inositol + Oxygen <=> D-Glucuronate + H2O (R01184, EC 1.13.99.1). Catalysed by inositol oxygenase: miox (KX01_1384).
* myo-Inositol 4-phosphate => myo-Inositol. myo-Inositol 4-phosphate + H2O <=> myo-Inositol + Orthophosphate (R01186, EC 3.1.3.25). Catalysed by myo-inositol-1(or 4)-monophosphatase: KX01_944.

This pathway is Inositol phosphate metabolism - Francisella frigiditurris.
KEGG pathway frc00562
Class: Metabolism > Carbohydrate metabolism
